# Inositol phosphate metabolism - Psychrobacter alimentarius
KEGG pathway pali00562
Organism: Psychrobacter alimentarius (Prokaryotes > Bacteria > other Gammaproteobacteria > Psychrobacter)
Projected from a reference pathway through KEGG orthologs, so not all of it need apply to this organism.
Class: Metabolism > Carbohydrate metabolism

Reactions:
1D-myo-Inositol 3-phosphate => myo-Inositol. 1D-myo-Inositol 3-phosphate + H2O <=> myo-Inositol + Orthophosphate (R01187, EC 3.1.3.25). Catalysed by myo-inositol-1(or 4)-monophosphatase: A3K91_0284.
Inositol 1-phosphate => myo-Inositol. Inositol 1-phosphate + H2O <=> myo-Inositol + Orthophosphate (R01185, EC 3.1.3.25). Catalysed by myo-inositol-1(or 4)-monophosphatase: A3K91_0284.
3-Oxopropanoate => Acetyl-CoA. 3-Oxopropanoate + CoA + NAD+ <=> Acetyl-CoA + CO2 + NADH + H+ (R00705, EC 1.2.1.18, 1.2.1.27). Catalysed by malonate-semialdehyde dehydrogenase (acetylating) / methylmalonate-semialdehyde dehydrogenase: A3K91_1529.
3-Oxopropanoate => Acetyl-CoA. 3-Oxopropanoate + CoA + NADP+ <=> Acetyl-CoA + CO2 + NADPH + H+ (R00706, EC 1.2.1.18). Catalysed by malonate-semialdehyde dehydrogenase (acetylating) / methylmalonate-semialdehyde dehydrogenase: A3K91_1529.
Glycerone phosphate => D-Glyceraldehyde 3-phosphate. D-Glyceraldehyde 3-phosphate <=> Glycerone phosphate (R01015, EC 5.3.1.1). Catalysed by triosephosphate isomerase (TIM): A3K91_0083.
myo-Inositol 4-phosphate => myo-Inositol. myo-Inositol 4-phosphate + H2O <=> myo-Inositol + Orthophosphate (R01186, EC 3.1.3.25). Catalysed by myo-inositol-1(or 4)-monophosphatase: A3K91_0284.
